Pathway: Alanine, aspartate and glutamate metabolism - Sporosarcina jeotgali
KEGG pathway sjt00250
Organism: Sporosarcina jeotgali (Prokaryotes > Bacteria > Bacilli > Sporosarcina)
Derived from the reference map by orthology, which does not show that the pathway is active here.
Only part of this genome's gene assignments is listed here.
Class: Metabolism > Amino acid metabolism

## Reactions
L-Glutamate <=> Ammonia + 2-Oxoglutarate. L-Glutamate + NADP+ + H2O <=> 2-Oxoglutarate + Ammonia + NADPH + H+ (R00248, EC 1.4.1.4). Catalysed by glutamate dehydrogenase (NADP+): gdhA (PGH26_10350).
L-Glutamate => L-Glutamine. ATP + L-Glutamate + Ammonia <=> ADP + Orthophosphate + L-Glutamine (R00253, EC 6.3.1.2). Catalysed by glutamine synthetase: glnA (PGH26_07160), glnA (PGH26_07170).
L-Glutamine => Ammonia + L-Glutamate. L-Glutamine + H2O <=> L-Glutamate + Ammonia (R00256, EC 3.5.1.2). Catalysed by phosphoribosylformylglycinamidine synthase subunit PurQ / glutaminase: purQ (PGH26_07670).
L-Glutamine => D-Glucosamine 6-phosphate. L-Glutamine + D-Fructose 6-phosphate <=> L-Glutamate + D-Glucosamine 6-phosphate (R00768, EC 2.6.1.16). Catalysed by glutamine---fructose-6-phosphate transaminase (isomerizing): glmS (PGH26_06920).
L-Glutamine => 5-Phosphoribosylamine. 5-Phosphoribosylamine + Diphosphate + L-Glutamate <=> L-Glutamine + 5-Phospho-alpha-D-ribose 1-diphosphate + H2O (R01072, EC 2.4.2.14). Catalysed by amidophosphoribosyltransferase: purF (PGH26_07660).
(S)-1-Pyrroline-5-carboxylate <=> L-Glutamate. (S)-1-Pyrroline-5-carboxylate + NAD+ + 2 H2O <=> L-Glutamate + NADH + H+ (R00707, EC 1.2.1.88). Catalysed by 1-pyrroline-5-carboxylate dehydrogenase: pruA (PGH26_10895).
(S)-1-Pyrroline-5-carboxylate <=> L-Glutamate. (S)-1-Pyrroline-5-carboxylate + NADP+ + 2 H2O <=> L-Glutamate + NADPH + H+ (R00708, EC 1.2.1.88). Catalysed by 1-pyrroline-5-carboxylate dehydrogenase: pruA.
Pyruvate => L-Alanine. L-Alanine + NAD+ + H2O <=> Pyruvate + Ammonia + NADH + H+ (R00396, EC 1.4.1.1). Catalysed by alanine dehydrogenase: ald (PGH26_09785).
L-Aspartate <=> Oxaloacetate. L-Aspartate + 2-Oxoglutarate <=> Oxaloacetate + L-Glutamate (R00355, EC 2.6.1.1). Catalysed by aspartate aminotransferase: PGH26_05800.
N6-(1,2-Dicarboxyethyl)-AMP => Fumarate. N6-(1,2-Dicarboxyethyl)-AMP <=> Fumarate + AMP (R01083, EC 4.3.2.2). Catalysed by adenylosuccinate lyase: purB (PGH26_12705).
N-(L-Arginino)succinate => Fumarate. N-(L-Arginino)succinate <=> Fumarate + L-Arginine (R01086, EC 4.3.2.1). Catalysed by argininosuccinate lyase: argH (PGH26_03225), argH (PGH26_10535).
